Carbohydrate-active enzymes of one genome, by CAZy family (JGI protein ids).
Glycoside Hydrolases (GH) in 177 proteins; GlycosylTransferases (GT) in 69 proteins; Polysaccharide Lyases (PL) in 22 proteins; Carbohydrate Esterases (CE) in 22 proteins; Auxiliary Activitys (AA) in 57 proteins; Carbohydrate-Binding Modules (CBM) in 48 proteins

GH1 (3): 254527; 21701; 347519
GH2 (4): 304128; 322510; 316136; 100820
GH3 (11): 272745; 367490; 303630; 367445; 285496; 369539; 325030; 347130; 329402; 223266; 233758
GH3+CBM1 (1): 265143
GH5 (12): 253572; 143721; 367062; 342875; 251077; 210879; 304793; 286273; 370603; 345722; 209559; 387892
GH6 (2): 340750; 260545
GH7 (2): 242831; 251619
GH10 (1): 354197
GH12 (1): 338048
GH13 (4): 216425; 46942; 297371; 290658
GH13+GH133 (1): 276842
GH15 (2): 324549; 47730
GH16 (9): 268824; 46467; 340440; 103368; 322237; 225123; 122193; 261526; 279446
GH17 (7): 226533; 310430; 232338; 330643; 284727; 124325; 238379
GH18 (3): 334934; 295807; 310960
GH20 (2): 388044; 302750
GH27 (4): 233779; 255479; 268015; 327098
GH27+CBMnc (1): 301657
GH28 (5): 238813; 241680; 378413; 247428; 371578
GH31 (7): 42066; 349609; 216426; 42594; 284051; 376995; 281079
GH32 (1): 382989
GH35 (5): 259207; 283303; 372535; 321234; 323654
GH36 (2): 323961; 314837
GH37 (1): 295295
GH38 (1): 308310
GH39 (1): 339776
GH43 (8): 356188; 367479; 363663; 264372; 261663; 244699; 321726; 260556
GH43+CBM35 (2): 264802; 364231
GH43+CBM91 (2): 287653; 388045
GH45 (1): 335710
GH47 (5): 238118; 232409; 216544; 353923; 335661
GH51 (5): 379461; 359687; 210641; 354619; 344210
GH53 (1): 287971
GH55 (2): 386123; 93149
GH63 (1): 287577
GH65+CBMnc (1): 219748
GH71 (1): 311272
GH72 (3): 114767; 358017; 330890
GH72+CBM43 (1): 221829
GH74 (1): 385132
GH75 (2): 368169; 253802
GH76 (4): 267182; 30810; 321158; 331692
GH78 (2): 313966; 349162
GH79 (1): 219985
GH81 (1): 320125
GH85 (1): 321465
GH88 (2): 360958; 291470
GH92 (1): 347173
GH93 (1): 239888
GH95 (2): 349750; 344925
GH105 (2): 99221; 347121
GH106 (1): 360971
GH115 (2): 257232; 388405
GH125 (1): 211024
GH127 (1): 255160
GH128 (1): 283080
GH131+CBM1 (1): 260197
GH132 (2): 64507; 212445
GH134 (1): 322141
GH152 (1): 388017
GH154 (1): 259247
GHnc (5): 275462; 354080; 88821; 356740; 303321
GT1 (5): 252407; 92455; 244125; 289563; 124317
GT2 (10): 128637; 298803; 297860; 3177; 326957; 365154; 336695; 210715; 218232; 110732
GT3 (1): 218316
GT4 (4): 279460; 130418; 357978; 131075
GT8 (5): 324010; 217191; 279210; 350297; 261941
GT15 (4): 214960; 360495; 242613; 88174
GT20 (2): 316909; 367301
GT21 (1): 269669
GT22 (4): 309377; 241865; 239505; 222488
GT24 (1): 346599
GT32 (2): 356608; 44066
GT33 (1): 260953
GT34 (3): 82695; 8378; 33456
GT35 (1): 19355
GT39 (3): 234636; 37491; 313791
GT41 (1): 211037
GT48 (1): 333600
GT50 (1): 388656
GT57 (4): 51303; 320338; 366721; 352309
GT58 (1): 87924
GT59 (1): 359378
GT62 (3): 69442; 225962; 324293
GT66 (1): 386673
GT69 (2): 313491; 365976
GT76 (1): 130676
GT90 (3): 378039; 363363; 355704
GTnc (3): 360097; 353790; 74354
PL1 (10): 384804; 380529; 348936; 351026; 226227; 208204; 264527; 263180; 257639; 353472
PL3 (4): 283016; 221400; 267163; 220018
PL4 (6): 258962; 362569; 209933; 349952; 382026; 224432
PL42 (1): 346560
CE1+CBM1 (1): 240737
CE3 (1): 218766
CE4 (1): 225283
CE5 (6): 261669; 329908; 285901; 352896; 244570; 193576
CE8 (2): 212565; 296777
CE12 (3): 243439; 272579; 262687
CE16 (2): 209498; 342070
AA1 (4): 342524; 289591; 216922; 105927
AA2 (1): 259377
AA3 (10): 322347; 371377; 287881; 21364; 236551; 352872; 362275; 331302; 329648; 310359
AA6 (1): 69564
AA7 (1): 350265
AA8+AA3+CBM1 (2): 325398; 351834
AA9 (18): 383489; 198118; 367041; 310893; 240254; 192282; 101107; 337560; 378509; 345693; 209120; 381012; 264517; 372190; 243491; 369483; 263683; 240913
AA9+CBM1 (4): 304125; 350753; 246008; 295087
AA11 (8): 325094; 136779; 324367; 326744; 365200; 93451; 311317; 322135
AA12 (1): 196095
AA14 (2): 218683; 252979
AA16 (1): 313867
AAnc (1): 363505
CBM1 (1): 345908
CBM1+CE16 (1): 364402
CBM1+GH10 (2): 293784; 298071
CBM1+GH27 (1): 291477
CBM1+GH5 (3): 219314; 315502; 298968
CBM1+GH6 (1): 208928
CBM1+PL1 (1): 338807
CBM13 (2): 333836; 379643
CBM18+CBM18+CBM18 (1): 302110
CBM18+CBM18+CBM18+CBM18+AA5 (1): 241301
CBM18+CBM18+CBM18+CE4 (1): 302224
CBM18+CBM18+CE4 (1): 216783
CBM18+CE4 (3): 281740; 386740; 313586
CBM18+GH16 (1): 208296
CBM18+GH18 (1): 378522
CBM21 (2): 74523; 6867
CBM21+GH13 (1): 297388
CBM35+GH26 (1): 240711
CBM35+GH26+CBM1 (1): 356824
CBM48 (3): 329942; 220310; 216235
CBM48+GH13 (1): 216576
CBM52+CBM52 (1): 322520

This is Morchella conifericola Mel-32 v1.0 (Morcon1).